Pathway: Vancomycin resistance - Gracilibacillus caseinilyticus
KEGG pathway gcs01502
Organism: Gracilibacillus caseinilyticus (Prokaryotes > Bacteria > Bacilli > Gracilibacillus)
Genes are placed on KEGG's reference pathway by orthology. The organism may not use every step.
Class: Human Diseases > Drug resistance: antimicrobial

Vancomycin (VCM) is a glycopeptide antibiotic agent that inhibits the synthesis of peptidolgycan in the production of bacterial cell walls. It is active in most Gram-positive bacteria and acts by binding to the D-Ala-D-Ala C-terminus of pentapeptide, thus blocking the addition of subunits to the peptidoglycan backbone. The resistance to VCM was first described among enterococci in the late 1980s in Europe. Subsequently, vancomycin-resistant enteococci (VRE) have been observed in many countries. The genes encoding resistance are carried on plasmids that can tranfer themselves from cell to cell and on tranponsons that can jump from plamids to the chromosome. Up to now, at least six resistance operon types are characterized, namely VanA, VanB, VanC, VanD, VanE and VanG. The VanA and VanB operons are detected on plasmids or in the chromosome, whereas the rest are found in the chromosome. In addition, Streptomyces, which is non-pathogenic, non-glycopeptide-producing actinomycete, also shows high-level resistance to VCM. In Streptomyces, novel genes (vanK and vanJ) are characterized with no counterparts found in the resistance clusters of pathogenic bacteria. The expression of vancomycin resistance pathway is induced by the VanS-VanR two component system, and D-Ala-D-Lac or D-Ala-D-Ser dipsipeptides are formed in place of D-Ala-D-Ala dipeptide. Thus, VCM cannot bind to pentadepsipeptide[D-Lac] or pentadepsipeptide[D-Ser]. The D-Ala-D-Lac variation shows high levels of resistance to VCM, especially in VanA type, wheras the D-Ala-D-Ser variation shows low levels of resistance. The modified pepidoglycan can interact with cross-linking enzymes (PBPs), thus cell wall is successfully formed.

Genes:
mraY (MUN88_18190): phospho-N-acetylmuramoyl-pentapeptide-transferase [K01000; EC 2.7.8.13]
alr (MUN88_03035): alanine racemase [K01775; EC 5.1.1.1]
MUN88_13325: D-alanine--D-alanine ligase [K01921; EC 6.3.2.4]
MUN88_13320: UDP-N-acetylmuramoyl-tripeptide--D-alanyl-D-alanine ligase [K01929; EC 6.3.2.10]
MUN88_11570: undecaprenyldiphospho-muramoylpentapeptide beta-N-acetylglucosaminyltransferase [K02563; EC 2.4.1.227]
MUN88_11810: M15 family metallopeptidase [K07260; EC 3.4.17.14]
